Glyoxylate cycle in Endozoicomonas numazuensis

Class: Carbohydrate metabolism. Proteins placed by automatic annotation (unreviewed entries).

Sub-pathway: (S)-malate from isocitrate
Step 2 of 2: malate synthase (EC 2.3.3.9). Genes: glcB (GZ78_27750, A0A081N1A3)
  glyoxylate + acetyl-CoA + H2O = (S)-malate + CoA + H(+) [RHEA:18181]
